Pathway: prostaglandin D2 signaling pathway
Species: Chinchilla lanigera
Database: Rat Genome Database Pathway Ontology annotations
Description: Prostaglandin D2 signaling exerts important functions in the central nervous system (CNS) that among others, include the regulation of sleep and the perception of pain. The two D2 receptors are G-protein coupled receptors (GPCR).
Identifier: PW:0001530
Parent terms: is a prostaglandin signaling pathway
Evidence codes: ISO sequence orthology

Genes annotated directly: ISO from SMPDB (5):
- Adcy2 (adenylate cyclase 2)
- Gnb1 (G protein subunit beta 1)
- Gng12 (G protein subunit gamma 12)
- Prkacb (protein kinase cAMP-activated catalytic subunit beta)
- Ptgdr (prostaglandin D2 receptor)
